Organism: Aeromicrobium endophyticum. Proteins placed by automatic annotation (unreviewed entries).

Member: diacylglycerol O-acyltransferase (EC 2.3.1.20). Genes: DX116_17195 (A0A371P4E8), DX116_00395 (A0A371P895)
  an acyl-CoA + a 1,2-diacyl-sn-glycerol = a triacyl-sn-glycerol + CoA [RHEA:10868]

Pathway: triacylglycerol biosynthesis (glycerolipid metabolism) in Aeromicrobium endophyticum.
